# Cell wall organisation > pectin > homogalacturonan > biosynthesis > methyltransferase (CGR)

Organism: Zea mays
Source: MapMan bin assignment (PLAZA 5.0)

Genes assigned to this bin (2):
- LOC100272653 (uncharacterized LOC100272653)
- LOC100276063 (uncharacterized LOC100276063)

Identifier: 21.3.1.1.3
Parent bin: Cell wall organisation > pectin > homogalacturonan > biosynthesis
